Ptdss2
Organism: Mus musculus (translated from human by orthology)
Evidence: text mining, prediction, high-throughput screens or automatic expansion of pathway diagrams; not curated as such by hand
Identifier: Q9Z1X2
Protein name: Phosphatidylserine synthase 2

Text-mined or predicted regulation:
Transcription factors without a cited paper, each regulates transcription of Ptdss2: Ctcf, E2f4, Egr1, Esr1, Ets1, Foxa1, Hnf4a, Mitf, Stat1, Vdr, Znf263 [PAZAR, DoRothEA confidence D]; Foxp2, Hbp1, Hmgn3, Irf2, Klf1, Klf13, Mbd1, Mxi1, Mynn, Srebf1, Zbtb11, Znf639 [ReMap, DoRothEA confidence D]; Six5 [ENCODE-proximal, ReMap, DoRothEA confidence D]; Tfap2c [JASPAR, PAZAR, DoRothEA confidence C]; Usf1, Usf2 [ARACNe-GTEx, ReMap, DoRothEA confidence C]